Organism: Weissella cibaria. Proteins placed by automatic annotation (unreviewed entries).

Other members. Genes: QX99_01744 (A0A0D1K3Y5), QX99_01742 (A0A0D1LM14)

Pathway: isopentenyl diphosphate biosynthesis via mevalonate pathway (isoprenoid biosynthesis) in Weissella cibaria.
